Organism: Actinoplanes octamycinicus. Proteins placed by automatic annotation (unreviewed entries).

Sub-pathway: glycine from L-serine
Step 1 of 1: glycine hydroxymethyltransferase (EC 2.1.2.1). Genes: glyA (BJY16_002103, A0A7W7GUP2), glyA (BJY16_000636, A0A7W7M4X1)
  (6R)-5,10-methylene-5,6,7,8-tetrahydrofolate + glycine + H2O = (6S)-5,6,7,8-tetrahydrofolate + L-serine [RHEA:15481]

Pathway: glycine biosynthesis (amino-acid biosynthesis) in Actinoplanes octamycinicus.
